# Steroid degradation - Micromonospora chalcea
KEGG pathway mchl00984
Organism: Micromonospora chalcea (Prokaryotes > Bacteria > Actinomycetota > Micromonospora)
Projected from a reference pathway through KEGG orthologs, so not all of it need apply to this organism.
Class: Metabolism > Xenobiotics biodegradation and metabolism

## Reactions
- Cholesterol => Cholest-4-en-3-one. Cholesterol + Oxygen <=> Cholest-4-en-3-one + Hydrogen peroxide (R01459, EC 1.1.3.6). Catalysed by cholesterol oxidase: PVK74_17270.
- 3-Hydroxy-9,10-secoandrosta-1,3,5(10)-triene-9,17-dione => 3,4-Dihydroxy-9,10-secoandrosta-1,3,5(10)-triene-9,17-dione. 3-Hydroxy-9,10-secoandrosta-1,3,5(10)-triene-9,17-dione + Reduced FMN + Oxygen <=> 3,4-Dihydroxy-9,10-secoandrosta-1,3,5(10)-triene-9,17-dione + FMN + H2O (R09819, EC 1.14.14.12). Catalysed by 3-hydroxy-9,10-secoandrosta-1,3,5(10)-triene-9,17-dione monooxygenase reductase component: PVK74_08635.
- 3-[(3aS,4S,7aS)-7a-Methyl-1,5-dioxo-octahydro-1H-inden-4-yl]propanoate => 3-[(3aS,4S,7aS)-7a-Methyl-1,5-dioxo-octahydro-1H-inden-4-yl]propanoyl-CoA. ATP + 3-[(3aS,4S,7aS)-7a-Methyl-1,5-dioxo-octahydro-1H-inden-4-yl]propanoate + CoA <=> AMP + Diphosphate + 3-[(3aS,4S,7aS)-7a-Methyl-1,5-dioxo-octahydro-1H-inden-4-yl]propanoyl-CoA (R10769, EC 6.2.1.41). Catalysed by HIP---CoA ligase: PVK74_03200.
- 3-[(3aS,4S,7aS)-7a-Methyl-1,5-dioxo-octahydro-1H-inden-4-yl]propanoyl-CoA <=> 3-[(3aS,4S,5R,7aS)-5-Hydroxy-7a-methyl-1-oxooctahydro-1H-inden-4-yl]propanoyl-CoA (R13475, EC 1.1.-.-). Catalysed by hydroxylacyl dehydrogenase: PVK74_03255.
- 3-[(3aS,4S,5R,7aS)-5-Hydroxy-7a-methyl-1-oxooctahydro-1H-inden-4-yl]propanoyl-CoA => (2E)-3-[(3aS,4S,5R,7aS)-5-Hydroxy-7a-methyl-1-oxooctahydro-1H-inden-4-yl]prop-2-enoyl-CoA. 3-[(3aS,4S,5R,7aS)-5-Hydroxy-7a-methyl-1-oxooctahydro-1H-inden-4-yl]propanoyl-CoA + Acceptor <=> (2E)-3-[(3aS,4S,5R,7aS)-5-Hydroxy-7a-methyl-1-oxooctahydro-1H-inden-4-yl]prop-2-enoyl-CoA + Reduced acceptor (R13476, EC 1.3.99.-). Catalysed by 5OH-HIP-CoA dehydrogenase: PVK74_03180.
- 3-[(3aS,4S,5R,7aS)-5-Hydroxy-7a-methyl-1-oxooctahydro-1H-inden-4-yl]-3-hydroxypropanoyl-CoA <=> 3-[(3aS,4S,5R,7aS)-5-Hydroxy-7a-methyl-1-oxooctahydro-1H-inden-4-yl]-3-oxopropanoyl-CoA (R13478). Catalysed by 3-hydroxyl acyl-CoA dehydrogenase: PVK74_03175.
- 3-[(3aS,4S,5R,7aS)-5-Hydroxy-7a-methyl-1-oxooctahydro-1H-inden-4-yl]-3-oxopropanoyl-CoA => Acetyl-CoA + (3aS,4S,5R,7aS)-5-Hydroxy-7a-methyl-1-oxooctahydro-1H-indene-4-carboxyl-CoA. 3-[(3aS,4S,5R,7aS)-5-Hydroxy-7a-methyl-1-oxooctahydro-1H-inden-4-yl]-3-oxopropanoyl-CoA + CoA <=> (3aS,4S,5R,7aS)-5-Hydroxy-7a-methyl-1-oxooctahydro-1H-indene-4-carboxyl-CoA + Acetyl-CoA (R13479, EC 2.3.1.16). Catalysed by acetyl-CoA acyltransferase: PVK74_03195, PVK74_20375, PVK74_29330.
- (3aS,4S,5R,7aS)-5-Hydroxy-7a-methyl-1-oxooctahydro-1H-indene-4-carboxyl-CoA <=> (7aS)-7a-Methyl-1,5-dioxo-2,3,5,6,7,7a-hexahydro-1H-indene-4-carboxyl-CoA (R13480). Catalysed by hydroxylacyl dehydrogenase: PVK74_03255; acyl-CoA dehydrogenase: PVK74_03245.
- (7aS)-7a-Methyl-1,5-dioxo-2,3,5,6,7,7a-hexahydro-1H-indene-4-carboxyl-CoA => (3R)-2-(2-carboxyethyl)-3-methyl-6-oxocyclohex-1-ene-1-carboxyl-CoA. (7aS)-7a-Methyl-1,5-dioxo-2,3,5,6,7,7a-hexahydro-1H-indene-4-carboxyl-CoA + H2O <=> (3R)-2-(2-carboxyethyl)-3-methyl-6-oxocyclohex-1-ene-1-carboxyl-CoA (R13481, EC 4.1.-.-). Catalysed by HIEC-CoA hydrolase: PVK74_03270.
- (3R)-2-(2-carboxyethyl)-3-methyl-6-oxocyclohex-1-ene-1-carboxyl-CoA => 9-Carboxy-6-methyl-3,7-dioxononanoyl-CoA. (3R)-2-(2-carboxyethyl)-3-methyl-6-oxocyclohex-1-ene-1-carboxyl-CoA + H2O <=> 9-Carboxy-6-methyl-3,7-dioxononanoyl-CoA (R13482, EC 4.1.-.-). Catalysed by COCHEA-CoA hydrolase alpha subunit: PVK74_03235; COCHEA-CoA hydrolase beta subunit: PVK74_03240.
- 9-Carboxy-6-methyl-3,7-dioxononanoyl-CoA => Acetyl-CoA + 7-Carboxy-4-methyl-5-oxoheptanoyl-CoA. 9-Carboxy-6-methyl-3,7-dioxononanoyl-CoA + CoA <=> 7-Carboxy-4-methyl-5-oxoheptanoyl-CoA + Acetyl-CoA (R13483, EC 2.3.1.16). Catalysed by acetyl-CoA acyltransferase: PVK74_03195, PVK74_20375, PVK74_29330.
- 7-Carboxy-4-methyl-5-oxoheptanoyl-CoA => (2E)-7-Carboxy-4-methyl-5-oxohept-2-enoyl-CoA. 7-Carboxy-4-methyl-5-oxoheptanoyl-CoA + Acceptor <=> (2E)-7-Carboxy-4-methyl-5-oxohept-2-enoyl-CoA + Reduced acceptor (R13484, EC 1.3.99.-). Catalysed by acyl-CoA dehydrogenase: PVK74_03285.
- (2E)-7-Carboxy-4-methyl-5-oxohept-2-enoyl-CoA => 7-Carboxy-3-hydroxy-4-methyl-5-oxoheptanoyl-CoA. (2E)-7-Carboxy-4-methyl-5-oxohept-2-enoyl-CoA + H2O <=> 7-Carboxy-3-hydroxy-4-methyl-5-oxoheptanoyl-CoA (R13485, EC 4.2.1.-). Catalysed by enoyl-CoA hydratase: PVK74_03295.
- (25S)-3-Oxocholest-4-en-26-oyl-CoA => 3-Oxocholest-4,24-dien-26-oyl-CoA. (25S)-3-Oxocholest-4-en-26-oyl-CoA + Acceptor <=> 3-Oxocholest-4,24-dien-26-oyl-CoA + Reduced acceptor (R13463, EC 1.3.99.-). Catalysed by 3-oxocholest-4-en-26-oyl-CoA dehydrogenase alpha subunit: PVK74_03075; 3-oxocholest-4-en-26-oyl-CoA dehydrogenase beta subunit: PVK74_03085.
- (25R)-3-Oxocholest-4-en-26-oyl-CoA <=> (25S)-3-Oxocholest-4-en-26-oyl-CoA (R13462, EC 5.1.99.4). Catalysed by alpha-methylacyl-CoA racemase: PVK74_03065, PVK74_04305.
- 3,24-Dioxocholest-4-en-26-oyl-CoA => Propanoyl-CoA + 3-Oxochol-4-en-24-oyl-CoA. 3,24-Dioxocholest-4-en-26-oyl-CoA + CoA <=> 3-Oxochol-4-en-24-oyl-CoA + Propanoyl-CoA (R13467, EC 2.3.1.16). Catalysed by acetyl-CoA acyltransferase: PVK74_03195, PVK74_20375, PVK74_29330.
- 3,22-Dioxochol-4-en-24-oyl-CoA => Acetyl-CoA + 3-Oxopregnene-20-carboxyl-CoA. 3,22-Dioxochol-4-en-24-oyl-CoA + CoA <=> 3-Oxopregnene-20-carboxyl-CoA + Acetyl-CoA (R13471, EC 2.3.1.16). Catalysed by acetyl-CoA acyltransferase: PVK74_03195, PVK74_20375, PVK74_29330.
- 3-Oxo-4,17-pregnadiene-20-carboxyl-CoA => 17-Hydroxy-3-oxo-4-pregnene-20-carboxyl-CoA. 3-Oxo-4,17-pregnadiene-20-carboxyl-CoA + H2O <=> 17-Hydroxy-3-oxo-4-pregnene-20-carboxyl-CoA (R13473, EC 4.2.1.-). Catalysed by 3-oxo-4,17-pregnadiene-20-carboxyl-CoA hydratase alpha subunit: PVK74_03080; 3-oxo-4,17-pregnadiene-20-carboxyl-CoA hydratase beta subunit: PVK74_03090.
- 17-Hydroxy-3-oxo-4-pregnene-20-carboxyl-CoA => Propanoyl-CoA + Androstenedione. 17-Hydroxy-3-oxo-4-pregnene-20-carboxyl-CoA <=> Androstenedione + Propanoyl-CoA (R13474, EC 4.1.3.-). Catalysed by 17-hydroxy-3-oxo-4-pregnene-20-carboxyl-CoA lyase: PVK74_03095.
